Gut microbiome atlas model msp_0130: Transport
Organism: Candidatus Gastranaerophilales bacterium x14 (metagenomic species pangenome msp_0130)
148 reactions.
The model file names no subsystems; reactions are grouped by the subsystem or pathway that their identifiers have in BiGG, VMH, KEGG or MetaCyc, so a group may be only a fragment of its pathway.

- 0.5 O2 [cytosol] + 4 H+ [cytosol] + 2 Cytochrome c2+ [cytosol] -> H2O [cytosol] + 2 Cytochrome c3+ [cytosol] + 2 H+ [extracellularC]. cytochrome-c oxidase (2 protons translocated) (EC 1.9.3.1), no gene assigned.
- Cl- [boundary] <-> Cl- [cytosol]. t_Cl, no gene assigned.
- Sulfate [boundary] <-> Sulfate [cytosol]. t_Sulfate, no gene assigned.
- Cu2+ [boundary] <-> Cu2+ [cytosol]. t_Cu2+, no gene assigned.
- Mg [boundary] <-> Mg [cytosol]. t_Mg, no gene assigned.
- Ca2+ [boundary] <-> Ca2+ [cytosol]. t_Ca2+, no gene assigned.
- NH3 [boundary] <-> NH3 [cytosol]. t_NH3, no gene assigned.
- H2O [boundary] <-> H2O [cytosol]. t_H2O, no gene assigned.
- Biomass [boundary] <-> Biomass [cytosol]. t_Biomass, no gene assigned.
- Butyrate [boundary] <-> Butyrate [cytosol]. t_Butyrate, no gene assigned.
- D-Lactate [boundary] <-> D-Lactate [cytosol]. t_D-Lactate, no gene assigned.
- Ethanol [boundary] <-> Ethanol [cytosol]. t_Ethanol, no gene assigned.
- Formate [boundary] <-> Formate [cytosol]. t_Formate, no gene assigned.
- H2 [boundary] <-> H2 [cytosol]. t_H2, no gene assigned.
- Nitrite [boundary] <-> Nitrite [cytosol]. t_Nitrite, no gene assigned.
- Phosphate [boundary] <-> Phosphate [cytosol]. t_Phosphate, no gene assigned.
- Propionate [boundary] <-> Propionate [cytosol]. t_Propionate, no gene assigned.
- O2 [boundary] <-> O2 [cytosol]. t_O2, no gene assigned.
- D-Glucose [boundary] <-> D-Glucose [cytosol]. t_D-Glucose, no gene assigned.
- CO2 [boundary] <-> CO2 [cytosol]. t_CO2, no gene assigned.
- Acetate [boundary] <-> Acetate [cytosol]. t_Acetate, no gene assigned.
- Succinate [boundary] <-> Succinate [cytosol]. t_Succinate, no gene assigned.
- (S,S)-2,3-Butanediol [boundary] <-> (S,S)-2,3-Butanediol [cytosol]. t_(S,S)-2,3-Butanediol, no gene assigned.
- BDOH [boundary] <-> BDOH [cytosol]. t_BDOH, no gene assigned.
- H2S [boundary] <-> H2S [cytosol]. t_H2S, no gene assigned.
- Fe2+ [boundary] <-> Fe2+ [cytosol]. t_Fe2, no gene assigned.
- fe3 [boundary] <-> fe3 [cytosol]. t_fe3, no gene assigned.
- Acetaldehyde [boundary] <-> Acetaldehyde [cytosol]. t_Acetaldehyde, no gene assigned.
- Adenosine [boundary] <-> Adenosine [cytosol]. t_Adenosine, no gene assigned.
- AMP [boundary] <-> AMP [cytosol]. t_AMP, no gene assigned.
- Amylotriose [boundary] <-> Amylotriose [cytosol]. t_Amylotriose, no gene assigned.
- BIOT [boundary] <-> BIOT [cytosol]. t_BIOT, no gene assigned.
- Choline [boundary] <-> Choline [cytosol]. t_Choline, no gene assigned.
- Cytidine [boundary] <-> Cytidine [cytosol]. t_Cytidine, no gene assigned.
- Cytosine [boundary] <-> Cytosine [cytosol]. t_Cytosine, no gene assigned.
- D-Alanine [boundary] <-> D-Alanine [cytosol]. t_DAlanine, no gene assigned.
- Deoxyadenosine [boundary] <-> Deoxyadenosine [cytosol]. t_Deoxyadenosine, no gene assigned.
- Deoxycytidine [boundary] <-> Deoxycytidine [cytosol]. t_Deoxycytidine, no gene assigned.
- Deoxyguanosine [boundary] <-> Deoxyguanosine [cytosol]. t_Deoxyguanosine, no gene assigned.
- Deoxyinosine [boundary] <-> Deoxyinosine [cytosol]. t_Deoxyinosine, no gene assigned.
- Deoxyuridine [boundary] <-> Deoxyuridine [cytosol]. t_Deoxyuridine, no gene assigned.
- D-Ribose [boundary] <-> D-Ribose [cytosol]. t_DRibose, no gene assigned.
- Glycerol [boundary] <-> Glycerol [cytosol]. t_Glycerol, no gene assigned.
- GSH [boundary] <-> GSH [cytosol]. t_GSH, no gene assigned.
- Guanine [boundary] <-> Guanine [cytosol]. t_Guanine, no gene assigned.
- H2S2O3 [boundary] <-> H2S2O3 [cytosol]. t_H2S2O3, no gene assigned.
- Heme [boundary] <-> Heme [cytosol]. t_Heme, no gene assigned.
- Homocysteine [boundary] <-> Homocysteine [cytosol]. t_Homocysteine, no gene assigned.
- HYXN [boundary] <-> HYXN [cytosol]. t_HYXN, no gene assigned.
- Inosine [boundary] <-> Inosine [cytosol]. t_Inosine, no gene assigned.
- LACT [boundary] <-> LACT [cytosol]. t_LACT, no gene assigned.
- L-Alanine [boundary] <-> L-Alanine [cytosol]. t_LAlanine, no gene assigned.
- L-Arabinose [boundary] <-> L-Arabinose [cytosol]. t_LArabinose, no gene assigned.
- L-Arginine [boundary] <-> L-Arginine [cytosol]. t_LArginine, no gene assigned.
- L-Asparagine [boundary] <-> L-Asparagine [cytosol]. t_LAsparagine, no gene assigned.
- L-Aspartate [boundary] <-> L-Aspartate [cytosol]. t_LAspartate, no gene assigned.
- L-Cysteine [boundary] <-> L-Cysteine [cytosol]. t_LCysteine, no gene assigned.
- L-Glutamate [boundary] <-> L-Glutamate [cytosol]. t_LGlutamate, no gene assigned.
- L-Glutamine [boundary] <-> L-Glutamine [cytosol]. t_LGlutamine, no gene assigned.
- L-Histidine [boundary] <-> L-Histidine [cytosol]. t_LHistidine, no gene assigned.
- L-Inositol [boundary] <-> L-Inositol [cytosol]. t_LInositol, no gene assigned.
- L-Isoleucine [boundary] <-> L-Isoleucine [cytosol]. t_LIsoleucine, no gene assigned.
- L-Leucine [boundary] <-> L-Leucine [cytosol]. t_LLeucine, no gene assigned.
- L-Lysine [boundary] <-> L-Lysine [cytosol]. t_LLysine, no gene assigned.
- L-Methionine [boundary] <-> L-Methionine [cytosol]. t_LMethionine, no gene assigned.
- L-Phenylalanine [boundary] <-> L-Phenylalanine [cytosol]. t_LPhenylalanine, no gene assigned.
- L-Threonine [boundary] <-> L-Threonine [cytosol]. t_LThreonine, no gene assigned.
- L-Tryptophan [boundary] <-> L-Tryptophan [cytosol]. t_LTryptophan, no gene assigned.
- L-Tyrosine [boundary] <-> L-Tyrosine [cytosol]. t_LTyrosine, no gene assigned.
- L-Valine [boundary] <-> L-Valine [cytosol]. t_LValine, no gene assigned.
- Maltose [boundary] <-> Maltose [cytosol]. t_Maltose, no gene assigned.
- Niacin [boundary] <-> Niacin [cytosol]. t_Niacin, no gene assigned.
- Ornithine [boundary] <-> Ornithine [cytosol]. t_Ornithine, no gene assigned.
- PPi [boundary] <-> PPi [cytosol]. t_PPi, no gene assigned.
- XAN [boundary] <-> XAN [cytosol]. t_XAN, no gene assigned.
- (R)-3-Hydroxybutanoate [boundary] <-> (R)-3-Hydroxybutanoate [cytosol]. t_(R)3Hydroxybutanoate, no gene assigned.
- 1,3-Propanediol [boundary] <-> 1,3-Propanediol [cytosol]. t_1,3Propanediol, no gene assigned.
- 5'-Deoxyadenosine [boundary] <-> 5'-Deoxyadenosine [cytosol]. t_5Deoxyadenosine, no gene assigned.
- Acetoacetate [boundary] <-> Acetoacetate [cytosol]. t_Acetoacetate, no gene assigned.
- Carnosine [boundary] <-> Carnosine [cytosol]. t_Carnosine, no gene assigned.
- Cys-Gly [boundary] <-> Cys-Gly [cytosol]. t_CysGly, no gene assigned.
- Dulcose [boundary] <-> Dulcose [cytosol]. t_Dulcose, no gene assigned.
- Glycine [boundary] <-> Glycine [cytosol]. t_Glycine, no gene assigned.
- Glycolaldehyde [boundary] <-> Glycolaldehyde [cytosol]. t_Glycolaldehyde, no gene assigned.
- L-Proline [boundary] <-> L-Proline [cytosol]. t_LProline, no gene assigned.
- Maltohexaose [boundary] <-> Maltohexaose [cytosol]. t_Maltohexaose, no gene assigned.
- Methanol [boundary] <-> Methanol [cytosol]. t_Methanol, no gene assigned.
- N-Acetyl-D-glucosamine [boundary] <-> N-Acetyl-D-glucosamine [cytosol]. t_NAcetylDglucosamine, no gene assigned.
- Putrescine [boundary] <-> Putrescine [cytosol]. t_Putrescine, no gene assigned.
- Riboflavin [boundary] <-> Riboflavin [cytosol]. t_Riboflavin, no gene assigned.
- Sorbitol [boundary] <-> Sorbitol [cytosol]. t_Sorbitol, no gene assigned.
- Spermidine [boundary] <-> Spermidine [cytosol]. t_Spermidine, no gene assigned.
- Sucrose [boundary] <-> Sucrose [cytosol]. t_Sucrose, no gene assigned.
- Thiamin [boundary] <-> Thiamin [cytosol]. t_Thiamin, no gene assigned.
- Thymidine [boundary] <-> Thymidine [cytosol]. t_Thymidine, no gene assigned.
- Thyminose [boundary] <-> Thyminose [cytosol]. t_Thyminose, no gene assigned.
- TRHL [boundary] <-> TRHL [cytosol]. t_TRHL, no gene assigned.
- Uracil [boundary] <-> Uracil [cytosol]. t_Uracil, no gene assigned.
- Uridine [boundary] <-> Uridine [cytosol]. t_Uridine, no gene assigned.
- Mn2+ [boundary] <-> Mn2+ [cytosol]. t_Mn2+, no gene assigned.
- Fumarate [boundary] <-> Fumarate [cytosol]. t_Fumarate, no gene assigned.
- Adenine [boundary] <-> Adenine [cytosol]. t_Adenine, no gene assigned.
- Nicotinamide [boundary] <-> Nicotinamide [cytosol]. t_Nicotinamide, no gene assigned.
- Co2+ [boundary] <-> Co2+ [cytosol]. t_Co2+, no gene assigned.
- D-Glutamate [boundary] <-> D-Glutamate [cytosol]. t_D-Glutamate, no gene assigned.
- Chorismate [boundary] <-> Chorismate [cytosol]. t_Chorismate, no gene assigned.
- Folate [boundary] <-> Folate [cytosol]. t_Folate, no gene assigned.
- N-Acetyl-D-mannosamine [boundary] <-> N-Acetyl-D-mannosamine [cytosol]. t_N-Acetyl-D-mannosamine, no gene assigned.
- Siroheme [boundary] <-> Siroheme [cytosol]. t_Siroheme, no gene assigned.
- Menaquinone 7 [boundary] <-> Menaquinone 7 [cytosol]. t_Menaquinone 7, no gene assigned.
- NADH [cytosol] + 5 H+ [cytosol] + Menaquinone 7 [cytosol] -> NAD [cytosol] + mql7 [cytosol] + 4 H+ [extracellularC]. NADH dehydrogenase (menaquinone-7 & 4 protons) (EC 1.6.5.3), no gene assigned.
- NADH [cytosol] + 3 H+ [cytosol] + Menaquinone 7 [cytosol] -> NAD [cytosol] + mql7 [cytosol] + 2 H+ [extracellularC]. NADH dehydrogenase (Menaquinone 7 & 2 protons), no gene assigned.
- 2-Demethylmenaquinone 8 [boundary] <-> 2-Demethylmenaquinone 8 [cytosol]. t_2-Demethylmenaquinone 8, no gene assigned.
- NADH [cytosol] + 2-Demethylmenaquinone 8 [cytosol] + H+ [extracellularC] -> NAD [cytosol] + 2-Demethylmenaquinol 8 [cytosol]. NADH dehydrogenase (demethylmenaquinone-8 & 3 protons) (periplasm) (EC 1.6.5.3), no gene assigned.
- NADH [cytosol] + 3.8 H+ [cytosol] + 2-Demethylmenaquinone 8 [cytosol] -> NAD [cytosol] + 2-Demethylmenaquinol 8 [cytosol] + 2.8 H+ [extracellularC]. NADH dehydrogenase (demethylmenaquinone-8 & 2.8 protons) (EC 1.6.5.3), no gene assigned.
- Menaquinone 8 [boundary] <-> Menaquinone 8 [cytosol]. t_Menaquinone 8, no gene assigned.
- NADH [cytosol] + 4 H+ [cytosol] + Menaquinone 8 [cytosol] -> NAD [cytosol] + Menaquinol 8 [cytosol] + 3 H+ [extracellularC]. NADH dehydrogenase (menaquinone-8 & 3 protons) (periplasm) (EC 1.6.5.3), no gene assigned.
- NADH [cytosol] + 3 H+ [cytosol] + Menaquinone 8 [cytosol] -> NAD [cytosol] + Menaquinol 8 [cytosol] + 2 H+ [extracellularC]. NADH dehydrogenase (menaquinone-8 & 2 protons) (EC 1.6.5.3), no gene assigned.
- Ubiquinone-8 [boundary] <-> Ubiquinone-8 [cytosol]. t_Ubiquinone-8, no gene assigned.
- 2-Oxobutyrate [boundary] <-> 2-Oxobutyrate [cytosol]. t_2-Oxobutyrate, no gene assigned.
- 3MOP [boundary] <-> 3MOP [cytosol]. t_3MOP, no gene assigned.
- ABEE [boundary] <-> ABEE [cytosol]. t_ABEE, no gene assigned.
- Neu5Ac [boundary] <-> Neu5Ac [cytosol]. t_Neu5Ac, no gene assigned.
- Glycerol-3-phosphate [boundary] <-> Glycerol-3-phosphate [cytosol]. t_Glycerol-3-phosphate, no gene assigned.
- H+ [boundary] <-> H+ [cytosol]. t_H+, no gene assigned.
- indol [boundary] <-> indol [cytosol]. t_indol, no gene assigned.
- Nicotinamide ribonucleotide [boundary] <-> Nicotinamide ribonucleotide [cytosol]. t_Nicotinamide ribonucleotide, no gene assigned.
- PAN [boundary] <-> PAN [cytosol]. t_PAN, no gene assigned.
- Pyridoxal phosphate [boundary] <-> Pyridoxal phosphate [cytosol]. t_Pyridoxal phosphate, no gene assigned.
- Zn2+ [boundary] <-> Zn2+ [cytosol]. t_Zn2+, no gene assigned.
- 1,2-Diacyl-sn-glycerol dioctadecanoyl [boundary] <-> 1,2-Diacyl-sn-glycerol dioctadecanoyl [cytosol]. t_1,2-Diacyl-sn-glycerol dioctadecanoyl, no gene assigned.
- meso-2,6-Diaminopimelate [boundary] <-> meso-2,6-Diaminopimelate [cytosol]. t_meso-2,6-Diaminopimelate, no gene assigned.
- L-Serine [boundary] <-> L-Serine [cytosol]. t_L-Serine, no gene assigned.
- D-Fructose [boundary] <-> D-Fructose [cytosol]. t_D-Fructose, no gene assigned.
- beta D-Galactose [boundary] <-> beta D-Galactose [cytosol]. t_beta D-Galactose, no gene assigned.
- Starch [boundary] <-> Starch [cytosol]. t_Starch, no gene assigned.
- octanoate [boundary] <-> octanoate [cytosol]. t_octanoate, no gene assigned.
- Melibiose [boundary] <-> Melibiose [cytosol]. t_Melibiose, no gene assigned.
- Amylose [boundary] <-> Amylose [cytosol]. t_Amylose, no gene assigned.
- Melitose [boundary] <-> Melitose [cytosol]. t_Raffinose_Melitose, no gene assigned.
- Isovaleric acid [boundary] <-> Isovaleric acid [cytosol]. t_Isovaleric_acid, no gene assigned.
- H2O2 [boundary] <-> H2O2 [cytosol]. t_H2O2, no gene assigned.
- NADH [cytosol] + 4 H+ [cytosol] + Ubiquinone-8 [cytosol] -> NAD [cytosol] + Ubiquinol-8 [cytosol] + 3 H+ [extracellularC]. NADH dehydrogenase (ubiquinone-8 & 3 protons) (periplasm) (EC 1.6.5.3), no gene assigned.
- QH2 [cytosol] -> Q [cytosol] + 2 H+ [extracellularC]. NADH:ubiquinone oxidoreductase (EC 1.6.5.3, 1.6.99.3), no gene assigned.
- NADH [cytosol] + 5 H+ [cytosol] + Ubiquinone-8 [cytosol] -> NAD [cytosol] + Ubiquinol-8 [cytosol] + 4 H+ [extracellularC]. NADH dehydrogenase (ubiquinone-8 & 4 protons) (EC 1.6.5.3), no gene assigned.
- NADH [cytosol] + 5 H+ [cytosol] + methylmenaquinone 7 [cytosol] -> NAD [cytosol] + methymenaquinol 7 [cytosol] + 4 H+ [extracellularC]. NADH dehydrogenase (methylmenaquinone-7 & 4 protons) (EC 1.6.5.3), no gene assigned.
- NADH [cytosol] + 4.5 H+ [cytosol] + Ubiquinone-8 [cytosol] -> NAD [cytosol] + Ubiquinol-8 [cytosol] + 3.5 H+ [extracellularC]. NADH dehydrogenase (ubiquinone-8 & 3.5 protons) (EC 1.6.5.3), no gene assigned.
- Sulfite [boundary] <-> Sulfite [cytosol]. t_Sulfite, no gene assigned.